Organism: Corynebacterium crudilactis. Proteins placed by automatic annotation (unreviewed entries).

Sub-pathway: (S)-tetrahydrodipicolinate from L-aspartate
Step 1 of 4: aspartate kinase (EC 2.7.2.4). Genes: ccrud_01345 (A0A172QQP0)
  L-aspartate + ATP = 4-phospho-L-aspartate + ADP [RHEA:23776]
Step 2 of 4: aspartate-semialdehyde dehydrogenase (EC 1.2.1.11). Genes: asd (ccrud_01350, A0A172QQM9)
  L-aspartate 4-semialdehyde + phosphate + NADP(+) = 4-phospho-L-aspartate + NADPH + H(+) [RHEA:24284]
Step 3 of 4: 4-hydroxy-tetrahydrodipicolinate synthase (EC 4.3.3.7). Genes: dapA (ccrud_08550, A0A172QU97)
  L-aspartate 4-semialdehyde + pyruvate = (2S,4S)-4-hydroxy-2,3,4,5-tetrahydrodipicolinate + H2O + H(+) [RHEA:34171]
Step 4 of 4: 4-hydroxy-tetrahydrodipicolinate reductase (EC 1.17.1.8). Genes: dapB (ccrud_08560, A0A172QUD2)
  (S)-2,3,4,5-tetrahydrodipicolinate + NADP(+) + H2O = (2S,4S)-4-hydroxy-2,3,4,5-tetrahydrodipicolinate + NADPH + H(+) [RHEA:35331]
  (S)-2,3,4,5-tetrahydrodipicolinate + NAD(+) + H2O = (2S,4S)-4-hydroxy-2,3,4,5-tetrahydrodipicolinate + NADH + H(+) [RHEA:35323]

Sub-pathway: DL-2,6-diaminopimelate from (S)-tetrahydrodipicolinate
Step 1 of 1: diaminopimelate dehydrogenase (EC 1.4.1.16). Genes: ccrud_11815 (A0A172QXH7)
  meso-2,6-diaminopimelate + NADP(+) + H2O = (S)-2-amino-6-oxoheptanedioate + NH4(+) + NADPH + H(+) [RHEA:13561]

Sub-pathway: LL-2,6-diaminopimelate from (S)-tetrahydrodipicolinate (succinylase route)
Step 1 of 3: 2,3,4,5-tetrahydropyridine-2,6-dicarboxylate N-succinyltransferase (EC 2.3.1.117). Genes: dapD (ccrud_05340, A0A172QSM0)
  (S)-2,3,4,5-tetrahydrodipicolinate + succinyl-CoA + H2O = (S)-2-succinylamino-6-oxoheptanedioate + CoA [RHEA:17325]

Sub-pathway: DL-2,6-diaminopimelate from LL-2,6-diaminopimelate
Step 1 of 1: diaminopimelate epimerase (EC 5.1.1.7). Genes: dapF (ccrud_08390, A0A172QXB2)
  (2S,6S)-2,6-diaminopimelate = meso-2,6-diaminopimelate [RHEA:15393]

Sub-pathway: L-lysine from DL-2,6-diaminopimelate
Step 1 of 1: diaminopimelate decarboxylase (EC 4.1.1.20). Genes: lysA (ccrud_05700, A0A172QSU7)
  meso-2,6-diaminopimelate + H(+) = L-lysine + CO2 [RHEA:15101]

Pathway: L-lysine biosynthesis via DAP pathway (amino-acid biosynthesis) in Corynebacterium crudilactis.
